Organism: Homo sapiens
Evidence: text mining, prediction, high-throughput screens or automatic expansion of pathway diagrams; not curated as such by hand

Text-mined or predicted regulation:
NFIC (Nuclear factor 1 C-type) induces transcription of [this gene product] [ExTRI; PMID 15466411, 18421093, 21270437]
IRF1 (Interferon regulatory factor 1) induces transcription of [this gene product] [ExTRI; PMID 1614874]
MYC (Myc proto-oncogene protein) induces transcription of [this gene product] [ExTRI; PMID 16391002]
NFIA (Nuclear factor 1 A-type) induces transcription of [this gene product] [GEREDB; PMID 15466411]
SP1 (Transcription factor Sp1) induces transcription of [this gene product] [ExTRI; PMID 17652716]
SP3 (Transcription factor Sp3) induces transcription of [this gene product] [ExTRI; PMID 17652716]
TP53 (Cellular tumor antigen p53) induces transcription of [this gene product] [ExTRI; PMID 10400708]
ZBTB17 (Zinc finger and BTB domain-containing protein 17) induces transcription of [this gene product] [ExTRI; PMID 16391002]
Transcription factors without a cited paper, each regulates transcription of [this gene product]: CTCF, PRDM14 [PAZAR, DoRothEA confidence D]

Target: GABRA6
Identifier: Q16445
Protein name: Gamma-aminobutyric acid receptor subunit alpha-6